XMP biosynthesis via salvage pathway in Celeribacter marinus

Class: Purine metabolism. Proteins placed by automatic annotation (unreviewed entries).

Sub-pathway: XMP from xanthine
Step 1 of 1: xanthine phosphoribosyltransferase (EC 2.4.2.22); hypoxanthine phosphoribosyltransferase (EC 2.4.2.8). Genes: gpt (IMCC12053_2146, A0A0N7HIT2)
  XMP + diphosphate = xanthine + 5-phospho-alpha-D-ribose 1-diphosphate [RHEA:10800]
  IMP + diphosphate = hypoxanthine + 5-phospho-alpha-D-ribose 1-diphosphate [RHEA:17973]
  GMP + diphosphate = guanine + 5-phospho-alpha-D-ribose 1-diphosphate [RHEA:25424]
